# Arginine biosynthesis - Grimontia kaedaensis
KEGG pathway gkd00220
Organism: Grimontia kaedaensis (Prokaryotes > Bacteria > other Gammaproteobacteria > Grimontia)
The steps and any description are KEGG's general ones. This genome's genes are matched to them by orthology.
Class: Metabolism > Amino acid metabolism

[Arginine biosynthesis, ornithine => arginine (module M00844, complete in this genome)]
Step 1: Carbamoyl phosphate + L-Ornithine => L-Citrulline. Carbamoyl phosphate + L-Ornithine <=> Orthophosphate + L-Citrulline (R01398, EC 2.1.3.3). Catalysed by ornithine carbamoyltransferase: argF (K6Q96_14600).
Step 2: L-Citrulline + L-Aspartate => N-(L-Arginino)succinate. ATP + L-Citrulline + L-Aspartate <=> AMP + Diphosphate + N-(L-Arginino)succinate (R01954, EC 6.3.4.5). Catalysed by argininosuccinate synthase: K6Q96_00945.
Step 3: N-(L-Arginino)succinate => L-Arginine + Fumarate. N-(L-Arginino)succinate <=> Fumarate + L-Arginine (R01086, EC 4.3.2.1). Catalysed by argininosuccinate lyase / amino-acid N-acetyltransferase: argH (K6Q96_00950).

[Ornithine-ammonia cycle (module M00978, partly present)]
Step 1: Ammonia => L-Glutamine. ATP + L-Glutamate + Ammonia <=> ADP + Orthophosphate + L-Glutamine (R00253, EC 6.3.1.2). Catalysed by glutamine synthetase: K6Q96_05230, K6Q96_05240, K6Q96_07730, glnA (K6Q96_16255).
Step 2: L-Glutamine => Carbamoyl phosphate. 2 ATP + L-Glutamine + HCO3- + H2O <=> 2 ADP + Orthophosphate + L-Glutamate + Carbamoyl phosphate (R00575, EC 6.3.5.5). Catalysed by carbamoyl-phosphate synthase large subunit: carB (K6Q96_14060); carbamoyl-phosphate synthase small subunit: carA (K6Q96_14065).
Step 3: Carbamoyl phosphate => L-Citrulline. Reaction R01398 (argF), as in step 1 of module M00844.
Step 4: L-Citrulline => N-(L-Arginino)succinate. Reaction R01954 (K6Q96_00945), as in step 2 of module M00844.
Step 5: N-(L-Arginino)succinate => L-Arginine. Reaction R01086 (argH), as in step 3 of module M00844.
Step 6: L-Arginine => CO2 + Ammonia. Reaction R13308. No gene is listed for this step.

[Ornithine biosynthesis, glutamate => ornithine (module M00028, partly present)]
Step 1: L-Glutamate => N-Acetyl-L-glutamate. Acetyl-CoA + L-Glutamate <=> CoA + N-Acetyl-L-glutamate (R00259, EC 2.3.1.1). Catalysed by argininosuccinate lyase / amino-acid N-acetyltransferase: argH; amino-acid N-acetyltransferase: argA (K6Q96_03170).
Step 2: N-Acetyl-L-glutamate => N-Acetyl-L-glutamate 5-phosphate. ATP + N-Acetyl-L-glutamate <=> ADP + N-Acetyl-L-glutamate 5-phosphate (R02649, EC 2.7.2.8). Catalysed by acetylglutamate kinase: argB (K6Q96_00940).
Step 3: N-Acetyl-L-glutamate 5-phosphate => N-Acetyl-L-glutamate 5-semialdehyde. N-Acetyl-L-glutamate 5-semialdehyde + Orthophosphate + NADP+ <=> N-Acetyl-L-glutamate 5-phosphate + NADPH + H+ (R03443, EC 1.2.1.38). Catalysed by N-acetyl-gamma-glutamyl-phosphate reductase: argC (K6Q96_00935).
Step 4: N-Acetyl-L-glutamate 5-semialdehyde => N-Acetylornithine. N-Acetylornithine + 2-Oxoglutarate <=> N-Acetyl-L-glutamate 5-semialdehyde + L-Glutamate (R02283, EC 2.6.1.11). Catalysed by acetylornithine/N-succinyldiaminopimelate aminotransferase: K6Q96_01065.
Step 5: N-Acetylornithine => L-Ornithine. Reaction R00669 or R02282. No gene is listed for this step.

[Further reactions]
  L-Arginine => L-Ornithine + Urea. L-Arginine + H2O <=> L-Ornithine + Urea (R00551, EC 3.5.3.1). Catalysed by arginase: rocF (K6Q96_19740).
  L-Glutamate <=> Ammonia. L-Glutamate + NAD+ + H2O <=> 2-Oxoglutarate + Ammonia + NADH + H+ (R00243, EC 1.4.1.2). Catalysed by glutamate dehydrogenase: K6Q96_08710.
  L-Arginine <=> L-Citrulline. L-Arginine + H2O <=> L-Citrulline + Ammonia (R00552, EC 3.5.3.6). Catalysed by arginine deiminase: arcA (K6Q96_14595).
  L-Glutamine => Ammonia. L-Glutamine + H2O <=> L-Glutamate + Ammonia (R00256, EC 3.5.1.2, 6.3.5.5). Catalysed by glutaminase: glsB (K6Q96_02300), glsA (K6Q96_11550); carbamoyl-phosphate synthase large subunit: carB; carbamoyl-phosphate synthase small subunit: carA.
  Urea <=> Urea-1-carboxylate. ATP + Urea + HCO3- <=> ADP + Orthophosphate + Urea-1-carboxylate (R00774, EC 6.3.4.6). Catalysed by urea/guanidine carboxylase: uca (K6Q96_19815).
  Urea-1-carboxylate => CO2. Urea-1-carboxylate + H2O <=> 2 CO2 + 2 Ammonia (R00005, EC 3.5.1.54). Catalysed by allophanate hydrolase: atzF (K6Q96_19820).
  Urea => Ammonia + HCO3-. Urea + 2 H2O <=> HCO3- + 2 Ammonia (R13420, EC 3.5.1.5). Catalysed by urease subunit alpha: ureC (K6Q96_21070); urease subunit beta: K6Q96_21075; urease subunit gamma: ureA (K6Q96_21080).
  2-Oxoglutarate => L-Glutamate. L-Alanine + 2-Oxoglutarate <=> Pyruvate + L-Glutamate (R00258, EC 2.6.1.2). Catalysed by alanine-synthesizing transaminase: K6Q96_04695.
  2-Oxoglutarate => L-Glutamate. L-Aspartate + 2-Oxoglutarate <=> Oxaloacetate + L-Glutamate (R00355, EC 2.6.1.1). Catalysed by aspartate aminotransferase: K6Q96_21190.

[Modules complete in this genome]
  Arginine biosynthesis, ornithine => arginine (M00844)
